Organism: Salibacterium salarium. Proteins placed by automatic annotation (unreviewed entries).

Sub-pathway: UDP from UMP (UMPK route)
Step 1 of 1: UMP kinase (EC 2.7.4.22). Genes: pyrH (D7Z54_11235, A0A3R9QLU4), pyrH (D7Z54_13875, A0A428N3G0)
  UMP + ATP = UDP + ADP [RHEA:24400]

Sub-pathway: CTP from UDP
Step 2 of 2: CTP synthase (glutamine hydrolyzing) (EC 6.3.4.2). Genes: pyrG (D7Z54_33995, A0A428MS08)
  UTP + L-glutamine + ATP + H2O = CTP + L-glutamate + ADP + phosphate + 2 H(+) [RHEA:26426]
Step 2 of 2: CTP synthase (glutamine hydrolyzing) (EC 6.3.4.2). Genes: pyrG (D7Z54_33555, A0A3R9P1P8)
  UTP + L-glutamine + ATP + H2O = CTP + L-glutamate + ADP + phosphate + 2 H(+) [RHEA:26426]
  UTP + NH4(+) + ATP = CTP + ADP + phosphate + 2 H(+) [RHEA:16597]
  L-glutamine + H2O = L-glutamate + NH4(+) [RHEA:15889]

Pathway: CTP biosynthesis via de novo pathway (pyrimidine metabolism) in Salibacterium salarium.
